# RNA polymerase - Thermogladius calderae
KEGG pathway thg03020
Organism: Thermogladius calderae (Prokaryotes > Archaea > Thermoproteota > Thermogladius)
Projected from a reference pathway through KEGG orthologs, so not all of it need apply to this organism.
Class: Genetic Information Processing > Transcription

Genes:
  TCELL_0517: DNA-directed RNA polymerase subunit B' [K13798; EC 2.7.7.6]
  TCELL_0518: DNA-directed RNA polymerase subunit A' [K03041; EC 2.7.7.6]
  TCELL_0519: DNA-directed RNA polymerase subunit A' [K03042; EC 2.7.7.6]
  TCELL_0530: DNA-directed RNA polymerase subunit D [K03047; EC 2.7.7.6]
  TCELL_0455: DNA-directed RNA polymerase subunit L [K03056; EC 2.7.7.6]
  TCELL_0548: DNA-directed RNA polymerase subunit E' [K03049; EC 2.7.7.6]
  TCELL_0283: hypothetical protein [K03052; EC 2.7.7.6]
  TCELL_0516: DNA-directed RNA polymerase subunit H [K03053; EC 2.7.7.6]
  TCELL_0044: DNA-directed RNA polymerase, subunit K [K03055; EC 2.7.7.6]
  TCELL_0534: DNA-directed RNA polymerase subunit N [K03058; EC 2.7.7.6]
  TCELL_0140: hypothetical protein [K03059; EC 2.7.7.6]
  TCELL_0303: hypothetical protein [K00960; EC 2.7.7.6]
